MapMan bin: RNA processing > organelle machinery > pre-mRNA splicing > mitochondrial RNA splicing > group-II intron splicing > type-II splicing factor (nMAT3/4)
Species: Lactuca sativa
Database: MapMan bin assignment (PLAZA 5.0)
Identifier: 16.11.4.2.1.3
Parent bin: RNA processing > organelle machinery > pre-mRNA splicing > mitochondrial RNA splicing > group-II intron splicing

Genes assigned to this bin (2):
- Lsat_1_v5_gn_5_158800
- Lsat_1_v5_gn_6_112880
